Organism: Echeneis naucrates. Proteins placed by automatic annotation (unreviewed entries).

Sub-pathway: S-methyl-5-thio-alpha-D-ribose 1-phosphate from S-methyl-5'-thioadenosine (phosphorylase route)
Step 1 of 1: S-methyl-5'-thioadenosine phosphorylase (EC 2.4.2.28). Genes: mtap (A0A665XD48)
  S-methyl-5'-thioadenosine + phosphate = 5-(methylsulfanyl)-alpha-D-ribose 1-phosphate + adenine [RHEA:11852]

Sub-pathway: L-methionine from S-methyl-5-thio-alpha-D-ribose 1-phosphate
Step 1 of 6: S-methyl-5-thioribose-1-phosphate isomerase (EC 5.3.1.23). Genes: mri1 (A0A665URT1)
  5-(methylsulfanyl)-alpha-D-ribose 1-phosphate = 5-(methylsulfanyl)-D-ribulose 1-phosphate [RHEA:19989]
Step 2 of 6: methylthioribulose 1-phosphate dehydratase (EC 4.2.1.109). Genes: apip (A0A665TCZ4)
  5-(methylsulfanyl)-D-ribulose 1-phosphate = 5-methylsulfanyl-2,3-dioxopentyl phosphate + H2O [RHEA:15549]
Step 3 of 6: acireductone synthase (EC 3.1.3.77). Genes: enoph1 (A0A665WWE1)
  5-methylsulfanyl-2,3-dioxopentyl phosphate + H2O = 1,2-dihydroxy-5-(methylsulfanyl)pent-1-en-3-one + phosphate [RHEA:21700]
Step 5 of 6: acireductone dioxygenase (Fe(2+)-requiring) (EC 1.13.11.54); acireductone dioxygenase (Ni(2+)-requiring) (EC 1.13.11.53). Genes: ADI1 (A0A665TVB9)
  1,2-dihydroxy-5-(methylsulfanyl)pent-1-en-3-one + O2 = 4-methylsulfanyl-2-oxobutanoate + formate + 2 H(+) [RHEA:24504]
  1,2-dihydroxy-5-(methylsulfanyl)pent-1-en-3-one + O2 = 3-(methylsulfanyl)propanoate + CO + formate + 2 H(+) [RHEA:14161]

Pathway: L-methionine biosynthesis via salvage pathway (amino-acid biosynthesis) in Echeneis naucrates.
